Protoheme biosynthesis in Pedobacter rhizosphaerae

Class: Porphyrin-containing compound metabolism. Proteins placed by automatic annotation (unreviewed entries).

Sub-pathway: protoheme from protoporphyrin-IX
Step 1 of 1: protoporphyrin ferrochelatase (EC 4.98.1.1); coproporphyrin ferrochelatase (EC 4.99.1.9). Genes: hemH (SAMN04488023_13238, A0A1H9UMU0)
  heme b + 2 H(+) = protoporphyrin IX + Fe(2+) [RHEA:22584]
  Fe-coproporphyrin III + 2 H(+) = coproporphyrin III + Fe(2+) [RHEA:49572]
